Pathway: Teichoic acid biosynthesis - Ralstonia insidiosa
KEGG pathway rin00552
Organism: Ralstonia insidiosa (Prokaryotes > Bacteria > Betaproteobacteria > Ralstonia)
Genes are placed on KEGG's reference pathway by orthology. The organism may not use every step.
Class: Metabolism > Glycan biosynthesis and metabolism

Reactions
di-trans,poly-cis-Undecaprenyl diphosphate => di-trans,poly-cis-Undecaprenyl phosphate. di-trans,poly-cis-Undecaprenyl diphosphate + H2O <=> di-trans,poly-cis-Undecaprenyl phosphate + Orthophosphate (R05627, EC 3.6.1.27). Catalysed by undecaprenyl-diphosphatase: uppP (ACS15_0788), ACS15_1802, ACS15_2982; undecaprenyl-diphosphatase: ACS15_3531.
D-Alanine + (DAG)1 (Glc)2 (GlcNAc)1 (Gro)2 (*)1 (P)2 => (Ala)1 (DAG)1 (Glc)2 (GlcNAc)1 (Gro)2 (*)1 (P)2. ATP + D-Alanine + G13185 <=> AMP + Diphosphate + G13186 (R12812, EC 6.1.1.13). Catalysed by D-alanine--poly(phosphoribitol) ligase subunit 1: dltA (ACS15_4159); D-alanine--poly(phosphoribitol) ligase subunit 2: ACS15_4158.
D-Alanine + (DAG)1 (Gal)2 (Glc)1 (Gro)2 (*)1 (P)2 => (Ala)1 (DAG)1 (Gal)2 (Glc)1 (Gro)2 (*)1 (P)2. ATP + D-Alanine + G13192 <=> AMP + Diphosphate + G13193 (R12904, EC 6.1.1.13). Catalysed by D-alanine--poly(phosphoribitol) ligase subunit 1: dltA; D-alanine--poly(phosphoribitol) ligase subunit 2: ACS15_4158.
D-Alanine + alpha-Glycosylated WTA => (Ala)1 (Glc)1 (GlcNAc)1 (Gro)2 (ManNAc)1 (*)1 (P)2 (PP-Und)1. ATP + D-Alanine + alpha-Glycosylated WTA <=> AMP + Diphosphate + G13180 (R12863, EC 6.1.1.13). Catalysed by D-alanine--poly(phosphoribitol) ligase subunit 1: dltA; D-alanine--poly(phosphoribitol) ligase subunit 2: ACS15_4158.
D-Alanine + beta-Glycosylated WTA => (Ala)1 (Glc)1 (GlcNAc)1 (Gro)1 (ManNAc)1 (Rib-ol)2 (*)1 (P)3 (PP-Und)1. ATP + D-Alanine + beta-Glycosylated WTA <=> AMP + Diphosphate + G13171 (R12867, EC 6.1.1.13). Catalysed by D-alanine--poly(phosphoribitol) ligase subunit 1: dltA; D-alanine--poly(phosphoribitol) ligase subunit 2: ACS15_4158.
D-Alanine + alpha-O-GlcNAcylated WTA => (Ala)1 (GlcNAc)2 (Gro)2 (ManNAc)1 (Rib-ol)1 (*)1 (P)3 (PP-Und)1. ATP + D-Alanine + alpha-O-GlcNAcylated WTA <=> AMP + Diphosphate + G13175 (R12871, EC 6.1.1.13). Catalysed by D-alanine--poly(phosphoribitol) ligase subunit 1: dltA; D-alanine--poly(phosphoribitol) ligase subunit 2: ACS15_4158.
D-Alanine + beta-O-GlcNAcylated WTA => (Ala)1 (GlcNAc)2 (Gro)2 (ManNAc)1 (Rib-ol)1 (*)1 (P)3 (PP-Und)1. ATP + D-Alanine + beta-O-GlcNAcylated WTA <=> AMP + Diphosphate + G13177 (R12873, EC 6.1.1.13). Catalysed by D-alanine--poly(phosphoribitol) ligase subunit 1: dltA; D-alanine--poly(phosphoribitol) ligase subunit 2: ACS15_4158.
D-Alanine + (GlcNAc)2 (Gro)2 (ManNAc)1 (Rib-ol)1 (*)1 (P)3 (PP-Und)1 => (Ala)1 (GlcNAc)2 (Gro)2 (ManNAc)1 (Rib-ol)1 (*)1 (P)3 (PP-Und)1. ATP + D-Alanine + G13178 <=> AMP + Diphosphate + G13179 (R12875, EC 6.1.1.13). Catalysed by D-alanine--poly(phosphoribitol) ligase subunit 1: dltA; D-alanine--poly(phosphoribitol) ligase subunit 2: ACS15_4158.
UDP-D-glucose + 1,2-Diacyl-sn-glycerol => beta-Glc-DAG. UDP-D-glucose + 1,2-Diacyl-sn-glycerol <=> UDP + beta-Glc-DAG (R12898, EC 2.4.1.315). Catalysed by processive 1,2-diacylglycerol beta-glucosyltransferase: ACS15_0529.
UDP-D-glucose + beta-Glc-DAG => Glc2-DAG. UDP-D-glucose + beta-Glc-DAG <=> UDP + Glc2-DAG (R12899, EC 2.4.1.315). Catalysed by processive 1,2-diacylglycerol beta-glucosyltransferase: ACS15_0529.
